# N-Glycan biosynthesis - Plasmodium falciparum 3D7
KEGG pathway pfa00510
Organism: Plasmodium falciparum 3D7 (Eukaryotes > Protists > Alveolates > Apicomplexans)
Projected from a reference pathway through KEGG orthologs, so not all of it need apply to this organism.
Class: Metabolism > Glycan biosynthesis and metabolism

N-glycans or asparagine-linked glycans are major constituents of glycoproteins in eukaryotes. N-glycans are covalently attached to asparagine with the consensus sequence of Asn-X-Ser/Thr by an N-glycosidic bond, GlcNAc b1- Asn. Biosynthesis of N-glycans begins on the cytoplasmic face of the ER membrane with the transferase reaction of UDP-GlcNAc and the lipid-like precursor P-Dol (dolichol phosphate) to generate GlcNAc a1- PP-Dol. After sequential addition of monosaccharides by ALG glycosyltransferases, the N-glycan precursor is attached by the OST (oligosaccharyltransferase) complex to the polypeptide chain that is being synthesized and translocated through the ER membrane. The protein-bound N-glycan precursor is subsequently trimmed, extended, and modified in the ER and Golgi by a complex series of reactions catalyzed by membrane-bound glycosidases and glycosyltransferases. N-glycans thus synthesized are classified into three types: high-mannose type, complex type, and hybrid type. Defects in N-glycan biosynthesis lead to a variety of human diseases known as congenital disorders of glycosylation.

## Reactions
* Dolichyl phosphate => N-Acetyl-D-glucosaminyldiphosphodolichol. UDP-N-acetyl-alpha-D-glucosamine + Dolichyl phosphate <=> UMP + N-Acetyl-D-glucosaminyldiphosphodolichol (R05969, EC 2.7.8.15). Catalysed by UDP-N-acetylglucosamine--dolichyl-phosphate N-acetylglucosaminephosphotransferase: PF3D7_0321200.
* N-Acetyl-D-glucosaminyldiphosphodolichol => N,N'-Chitobiosyldiphosphodolichol. UDP-N-acetyl-D-glucosamine + N-Acetyl-D-glucosaminyldiphosphodolichol <=> UDP + N,N'-Chitobiosyldiphosphodolichol (R05970, EC 2.4.1.141). Catalysed by beta-1,4-N-acetylglucosaminyltransferase: PF3D7_0806400; beta-1,4-N-acetylglucosaminyltransferase: PF3D7_0211600.
* (Glc)3 (GlcNAc)2 (Man)9 (PP-Dol)1 + Protein asparagine => Dolichyl diphosphate + (Glc)3 (GlcNAc)2 (Man)9 (Asn)1. Protein asparagine + G00008 <=> Dolichyl diphosphate + G00009 (R05976, EC 2.4.99.18). Catalysed by dolichyl-diphosphooligosaccharide---protein glycosyltransferase: PF3D7_1116600; dolichyl-diphosphooligosaccharide---protein glycosyltransferase subunit DAD1/OST2: PF3D7_0726800; dolichyl-diphosphooligosaccharide---protein glycosyltransferase subunit DDOST/WBP1: PF3D7_0919600.
* GDP-mannose + Dolichyl phosphate => Dolichyl phosphate D-mannose. GDP-mannose + Dolichyl phosphate <=> GDP + Dolichyl phosphate D-mannose (R01009, EC 2.4.1.83). Catalysed by dolichol-phosphate mannosyltransferase: PF3D7_1141600.
* Polyprenol => Dolichol. Dolichol + NADP+ <=> Polyprenol + NADPH + H+ (R12299, EC 1.3.1.94). Catalysed by 3-oxo-5-alpha-steroid 4-dehydrogenase 3 / polyprenol reductase: PF3D7_1455900.
* ditrans,polycis-Polyprenal => Dolichal. Dolichal + NADP+ <=> ditrans,polycis-Polyprenal + NADPH + H+ (R13444, EC 1.3.1.94). Catalysed by 3-oxo-5-alpha-steroid 4-dehydrogenase 3 / polyprenol reductase: PF3D7_1455900.

## Compounds on the reference map, across all species
GDP-mannose; Dolichyl phosphate; Dolichol; Dolichyl diphosphate; Dolichyl beta-D-glucosyl phosphate; Protein asparagine; Dolichyl phosphate D-mannose; Polyprenol; N-Acetyl-D-glucosaminyldiphosphodolichol; N,N'-Chitobiosyldiphosphodolichol; (GlcNAc)2 (Man)1 (PP-Dol)1; (GlcNAc)2 (Man)2 (PP-Dol)1; (GlcNAc)2 (Man)3 (PP-Dol)1; (GlcNAc)2 (Man)5 (PP-Dol)1; (GlcNAc)2 (Man)9 (PP-Dol)1; (Glc)3 (GlcNAc)2 (Man)9 (PP-Dol)1; (Glc)3 (GlcNAc)2 (Man)9 (Asn)1; (Glc)1 (GlcNAc)2 (Man)9 (Asn)1; (GlcNAc)2 (Man)9 (Asn)1; (GlcNAc)2 (Man)5 (Asn)1; (GlcNAc)3 (Man)5 (Asn)1; (GlcNAc)3 (Man)3 (Asn)1; (GlcNAc)4 (Man)3 (Asn)1; Core fucose; (Gal)2 (GlcNAc)4 (LFuc)1 (Man)3 (Asn)1; DS 3; (GlcNAc)5 (Man)3 (Asn)1; (GlcNAc)5 (Man)3 (Asn)1; (GlcNAc)6 (Man)3 (Asn)1; (GlcNAc)7 (Man)3 (Asn)1; (Glc)2 (GlcNAc)2 (Man)9 (Asn)1; (GlcNAc)2 (Man)4 (PP-Dol)1; (GlcNAc)2 (Man)6 (PP-Dol)1; (GlcNAc)2 (Man)7 (PP-Dol)1; (GlcNAc)2 (Man)8 (PP-Dol)1; (Glc)1 (GlcNAc)2 (Man)9 (PP-Dol)1; (Glc)2 (GlcNAc)2 (Man)9 (PP-Dol)1; (GlcNAc)2 (Man)8 (Asn)1

## Related pathways
* Fructose and mannose metabolism; Various types of N-glycan biosynthesis; Amino sugar and nucleotide sugar metabolism; Glycosylphosphatidylinositol (GPI)-anchor biosynthesis; Terpenoid backbone biosynthesis

## References
* Schutzbach JS. The role of the lipid matrix in the biosynthesis of dolichyl-linked oligosaccharides. Glycoconj J 14:175-82 (1997) PMID:9111134
* Oriol R et al. Common origin and evolution of glycosyltransferases using Dol-P-monosaccharides as donor substrate. Mol Biol Evol 19:1451-63 (2002) doi:10.1093/oxfordjournals.molbev.a004208
* Thiel C et al. A new type of congenital disorders of glycosylation (CDG-Ii) provides new insights into the early steps of dolichol-linked oligosaccharide biosynthesis. J Biol Chem 278:22498-505 (2003) doi:10.1074/jbc.M302850200
* Cipollo JF et al. The yeast ALG11 gene specifies addition of the terminal alpha 1,2-Man to the Man5GlcNAc2-PP-dolichol N-glycosylation intermediate formed on the cytosolic side of the endoplasmic reticulum. J Biol Chem 276:21828-40 (2001) doi:10.1074/jbc.M010896200
* Frank CG and Aebi M. ALG9 mannosyltransferase is involved in two different steps of lipid-linked oligosaccharide biosynthesis. Glycobiology 15:1156-63 (2005) doi:10.1093/glycob/cwj002
* O'Reilly MK et al. In vitro evidence for the dual function of Alg2 and Alg11: essential mannosyltransferases in N-linked glycoprotein biosynthesis. Biochemistry 45:9593-603 (2006) doi:10.1021/bi060878o
